Pathway: Porphyrin metabolism - Microbulbifer bruguierae
KEGG pathway mbrg00860
Organism: Microbulbifer bruguierae (Prokaryotes > Bacteria > other Gammaproteobacteria > Microbulbifer)
Genes are placed on KEGG's reference pathway by orthology. The organism may not use every step.
Class: Metabolism > Metabolism of cofactors and vitamins

Porphyrins are a group of chemical compounds with the backbone ring structure consisting of four linked pyrrole units. Metal complexes of porphyrins, as well as those of corrinoids with the one-carbon shorter ring structure, play important biological roles. They include iron-containing heme, magnesium-containing chlorophyll, nickel-containing coenzyme F430 and cobalt-containing cobamide (such as vitamin B12 coenzyme) as shown in this map.

Heme biosynthesis, plants and bacteria, glutamate => heme (module M00121, complete in this genome)
(1) L-Glutamate => L-Glutamyl-tRNA(Glu). tRNA(Glu) + L-Glutamate + ATP <=> L-Glutamyl-tRNA(Glu) + Diphosphate + AMP (R05578, EC 6.1.1.17). Catalysed by glutamyl-tRNA synthetase: gltX (PVT68_16655).
(2) L-Glutamyl-tRNA(Glu) => (S)-4-Amino-5-oxopentanoate. L-Glutamyl-tRNA(Glu) + NADPH + H+ <=> (S)-4-Amino-5-oxopentanoate + tRNA(Glu) + NADP+ (R04109, EC 1.2.1.70). Catalysed by glutamyl-tRNA reductase: hemA (PVT68_17000).
(3) (S)-4-Amino-5-oxopentanoate => 5-Aminolevulinate. 5-Aminolevulinate <=> (S)-4-Amino-5-oxopentanoate (R02272, EC 5.4.3.8). Catalysed by glutamate-1-semialdehyde 2,1-aminomutase: hemL (PVT68_09385).
(4) 5-Aminolevulinate => Porphobilinogen. 2 5-Aminolevulinate <=> Porphobilinogen + 2 H2O (R00036, EC 4.2.1.24). Catalysed by porphobilinogen synthase: hemB (PVT68_09400).
(5) Porphobilinogen => Hydroxymethylbilane. 4 Porphobilinogen + H2O <=> Hydroxymethylbilane + 4 Ammonia (R00084, EC 2.5.1.61). Catalysed by hydroxymethylbilane synthase: hemC (PVT68_10040).
(6) Hydroxymethylbilane => Uroporphyrinogen III. Hydroxymethylbilane <=> Uroporphyrinogen III + H2O (R03165, EC 4.2.1.75). Catalysed by uroporphyrinogen-III synthase: PVT68_10045.
(7) Uroporphyrinogen III => Coproporphyrinogen III. Uroporphyrinogen III <=> Coproporphyrinogen III + 4 CO2 (R03197, EC 4.1.1.37). Catalysed by uroporphyrinogen decarboxylase: hemE (PVT68_09920).
(8) Coproporphyrinogen III => Protoporphyrinogen IX. Coproporphyrinogen III + Oxygen <=> Protoporphyrinogen IX + 2 CO2 + 2 H2O (R03220, EC 1.3.3.3). Catalysed by coproporphyrinogen III oxidase: hemF (PVT68_11190). Alternatively: Coproporphyrinogen III + 2 S-Adenosyl-L-methionine <=> Protoporphyrinogen IX + 2 CO2 + 2 L-Methionine + 2 5'-Deoxyadenosine (R06895, EC 1.3.98.3). Catalysed by oxygen-independent coproporphyrinogen III oxidase: hemN (PVT68_15090).
(9) Protoporphyrinogen IX => Protoporphyrin. Protoporphyrinogen IX + 3 Acceptor <=> Protoporphyrin + 3 Reduced acceptor (R12605, EC 1.3.99.-). Catalysed by protoporphyrinogen IX oxidase: hemJ (PVT68_09375).
(10) Protoporphyrin => Heme. Protoporphyrin + Fe2+ <=> Heme + 2 H+ (R00310, EC 4.98.1.1). Catalysed by protoporphyrin/coproporphyrin ferrochelatase: hemH (PVT68_00110).

Siroheme biosynthesis, glutamyl-tRNA => siroheme (module M00846, complete in this genome)
(1) L-Glutamyl-tRNA(Glu) => (S)-4-Amino-5-oxopentanoate. Reaction R04109 (hemA), as in step 2 of module M00121.
(2) (S)-4-Amino-5-oxopentanoate => 5-Aminolevulinate. Reaction R02272 (hemL), as in step 3 of module M00121.
(3) 5-Aminolevulinate => Porphobilinogen. Reaction R00036 (hemB), as in step 4 of module M00121.
(4) Porphobilinogen => Hydroxymethylbilane. Reaction R00084 (hemC), as in step 5 of module M00121.
(5) Hydroxymethylbilane => Uroporphyrinogen III. Reaction R03165 (PVT68_10045), as in step 6 of module M00121.
(6) Uroporphyrinogen III => Precorrin 2. 2 S-Adenosyl-L-methionine + Uroporphyrinogen III <=> 2 S-Adenosyl-L-homocysteine + Precorrin 2 (R03194, EC 2.1.1.107). Catalysed by uroporphyrin-III C-methyltransferase / precorrin-2 dehydrogenase / sirohydrochlorin ferrochelatase: cysG (PVT68_01975); uroporphyrin-III C-methyltransferase: PVT68_10050.
(7) Precorrin 2 => Sirohydrochlorin. Precorrin 2 + NAD+ <=> Sirohydrochlorin + NADH + H+ (R03947, EC 1.3.1.76). Catalysed by uroporphyrin-III C-methyltransferase / precorrin-2 dehydrogenase / sirohydrochlorin ferrochelatase: cysG.
(8) Sirohydrochlorin => Siroheme. Siroheme + 2 H+ <=> Fe2+ + Sirohydrochlorin (R02864, EC 4.99.1.4). Catalysed by uroporphyrin-III C-methyltransferase / precorrin-2 dehydrogenase / sirohydrochlorin ferrochelatase: cysG.

Further reactions
- Cob(II)yrinate a,c diamide => Adenosyl cobyrinate a,c diamide. 2 ATP + 2 Cob(II)yrinate a,c diamide + [Reduced NADPH---hemoprotein reductase] <=> 2 Triphosphate + 2 Adenosyl cobyrinate a,c diamide + [Oxidized NADPH---hemoprotein reductase] (R12184, EC 2.5.1.17). Catalysed by cob(I)alamin adenosyltransferase: cobO (PVT68_09185).
- Coproporphyrin III => Fe-coproporphyrin III. Fe-coproporphyrin III + 2 H+ <=> Coproporphyrin III + Fe2+ (R11329, EC 4.99.1.9). Catalysed by protoporphyrin/coproporphyrin ferrochelatase: hemH.
- Cob(I)yrinate a,c diamide => Adenosyl cobyrinate a,c diamide. Cob(I)yrinate a,c diamide + ATP <=> Adenosyl cobyrinate a,c diamide + Triphosphate (R05220, EC 2.5.1.17). Catalysed by cob(I)alamin adenosyltransferase: cobO.
- Uroporphyrinogen I => Coproporphyrinogen I. Uroporphyrinogen I <=> Coproporphyrinogen I + 4 CO2 (R04972, EC 4.1.1.37). Catalysed by uroporphyrinogen decarboxylase: hemE.
- Fe2+ => Fe3+. Oxygen + 4 Fe2+ + 4 H+ <=> 4 Fe3+ + 2 H2O (R00078, EC 1.16.3.1). Catalysed by bacterioferritin: bfr (PVT68_06085).
- Heme => Heme O. Heme + H2O + trans,trans-Farnesyl diphosphate <=> Heme O + Diphosphate (R07411, EC 2.5.1.141). Catalysed by heme o synthase: cyoE (PVT68_11045).
- Heme O => Heme A. Heme O + H2O + 2 Acceptor <=> Heme A + 2 Reduced acceptor (R07412, EC 1.17.99.9). Catalysed by heme a synthase: PVT68_11050.
- Heme => Biliverdin-IX-delta + Fe2+. Heme + 3 Reduced acceptor + 3 Oxygen <=> Biliverdin-IX-delta + CO + Fe2+ + 3 Acceptor + 3 H2O (R11816, EC 1.14.99.58). Catalysed by heme oxygenase (biliverdin-IX-beta and delta-forming): PVT68_15105.
- Heme => Biliverdin-IX-beta + Fe2+. Heme + 3 Reduced acceptor + 3 Oxygen <=> Biliverdin-IX-beta + CO + Fe2+ + 3 Acceptor + 3 H2O (R11817, EC 1.14.99.58). Catalysed by heme oxygenase (biliverdin-IX-beta and delta-forming): PVT68_15105.
- Cob(I)alamin => Cobamide coenzyme. ATP + Cob(I)alamin <=> Triphosphate + Cobamide coenzyme (R01492, EC 2.5.1.17). Catalysed by cob(I)alamin adenosyltransferase: cobO.
- Cobinamide => Adenosyl cobinamide. ATP + Cobinamide <=> Triphosphate + Adenosyl cobinamide (R07268, EC 2.5.1.17). Catalysed by cob(I)alamin adenosyltransferase: cobO.

Modules complete in this genome
- Heme biosynthesis, plants and bacteria, glutamate => heme (M00121)
- Siroheme biosynthesis, glutamyl-tRNA => siroheme (M00846)
